Pathway: alpha-Linolenic acid metabolism - Vibrio alfacsensis
KEGG pathway vaf00592
Organism: Vibrio alfacsensis (Prokaryotes > Bacteria > other Gammaproteobacteria > Vibrio)
Genes are placed on KEGG's reference pathway by orthology. The organism may not use every step.
Class: Metabolism > Lipid metabolism

## Reactions
* 3-Oxo-OPC8-CoA => OPC6-CoA. OPC6-CoA + Acetyl-CoA <=> CoA + 3-Oxo-OPC8-CoA (R07891, EC 2.3.1.16). Catalysed by acetyl-CoA acyltransferase: fadA (D1115_00130), D1115_22700, D1115_23190.
* 3-Oxo-OPC6-CoA => OPC4-CoA. OPC4-CoA + Acetyl-CoA <=> CoA + 3-Oxo-OPC6-CoA (R07895, EC 2.3.1.16). Catalysed by acetyl-CoA acyltransferase: fadA, D1115_22700, D1115_23190.
* 3-Oxo-OPC4-CoA => (+)-7-Isojasmonic acid CoA. (+)-7-Isojasmonic acid CoA + Acetyl-CoA <=> CoA + 3-Oxo-OPC4-CoA (R07899, EC 2.3.1.16). Catalysed by acetyl-CoA acyltransferase: fadA, D1115_22700, D1115_23190.
